Pathway: Benzoate degradation - Burkholderia latens
KEGG pathway blat00362
Organism: Burkholderia latens (Prokaryotes > Bacteria > Betaproteobacteria > Burkholderia)
Genes are placed on KEGG's reference pathway by orthology. The organism may not use every step.
Class: Metabolism > Xenobiotics biodegradation and metabolism

[Catechol ortho-cleavage, catechol => 3-oxoadipate (module M00568, complete in this genome)]
Step 1: Catechol => cis,cis-Muconate. Catechol + Oxygen <=> cis,cis-Muconate (R00817, EC 1.13.11.1). Catalysed by catechol 1,2-dioxygenase: WK25_16360, WK25_21470.
Step 2: cis,cis-Muconate <=> (S)-5-Oxo-2,5-dihydrofuran-2-acetate (R06989, EC 5.5.1.1). Catalysed by muconate cycloisomerase: WK25_16370, WK25_21475.
Step 3: (S)-5-Oxo-2,5-dihydrofuran-2-acetate <=> 2-Oxo-2,3-dihydrofuran-5-acetate (R06990, EC 5.3.3.4). Catalysed by muconolactone D-isomerase: WK25_16365, WK25_21465.
Step 4: 2-Oxo-2,3-dihydrofuran-5-acetate => 3-Oxoadipate. 2-Oxo-2,3-dihydrofuran-5-acetate + H2O <=> 3-Oxoadipate (R02991, EC 3.1.1.24). Catalysed by 3-oxoadipate enol-lactonase: WK25_17620, WK25_19720.

[Further reactions]
  Cyclohexane-1-carboxylate => trans-4-Hydroxycyclohexanecarboxylate. Cyclohexane-1-carboxylate + 2 Reduced ferredoxin + Oxygen + 2 H+ <=> trans-4-Hydroxycyclohexanecarboxylate + 2 Oxidized ferredoxin + H2O (R13327, EC 1.14.15.40). Catalysed by 3-phenylpropionate/trans-cinnamate dioxygenase ferredoxin reductase component: WK25_25785; ferredoxin, 2Fe-2S: WK25_10275.
  2-Hydroxy-2,4-pentadienoate => 4-Hydroxy-2-oxopentanoate. 2-Hydroxy-2,4-pentadienoate + H2O <=> 4-Hydroxy-2-oxopentanoate (R02601, EC 4.2.1.80). Catalysed by 2-keto-4-pentenoate hydratase: WK25_27490.
  4-Hydroxy-2-oxopentanoate => Acetaldehyde + Pyruvate. Acetaldehyde + Pyruvate <=> 4-Hydroxy-2-oxopentanoate (R00750, EC 4.1.3.39). Catalysed by 4-hydroxy 2-oxovalerate aldolase: WK25_27480.
  Acetaldehyde <=> Acetyl-CoA. Acetaldehyde + CoA + NAD+ <=> Acetyl-CoA + NADH + H+ (R00228, EC 1.2.1.10). Catalysed by acetaldehyde dehydrogenase: WK25_27485.
  2-Hydroxymuconate <=> gamma-Oxalocrotonate (R03966, EC 5.3.2.6). Catalysed by 4-oxalocrotonate tautomerase: WK25_18230, WK25_21915, WK25_25710.
  Benzene-1,2,4-triol => 3-Hydroxy-cis,cis-muconate. Benzene-1,2,4-triol + Oxygen <=> 3-Hydroxy-cis,cis-muconate (R04061, EC 1.13.11.37). Catalysed by hydroxyquinol 1,2-dioxygenase: WK25_22605.
  2-Maleylacetate => 3-Oxoadipate. 3-Oxoadipate + NAD+ <=> 2-Maleylacetate + NADH + H+ (R02988, EC 1.3.1.32). Catalysed by maleylacetate reductase: WK25_22600.
  3-Oxoadipate => 3-Oxoadipyl-CoA. Succinyl-CoA + 3-Oxoadipate <=> Succinate + 3-Oxoadipyl-CoA (R02990, EC 2.8.3.6). Catalysed by 3-oxoadipate CoA-transferase, alpha subunit: WK25_19705; 3-oxoadipate CoA-transferase, beta subunit: WK25_19710.
  3-Oxoadipyl-CoA => Succinyl-CoA + Acetyl-CoA. Succinyl-CoA + Acetyl-CoA <=> CoA + 3-Oxoadipyl-CoA (R00829, EC 2.3.1.16, 2.3.1.174). Catalysed by acetyl-CoA acyltransferase: WK25_09250, WK25_13175; 3-oxoadipyl-CoA thiolase: WK25_00080, WK25_28580.
  2-Maleylacetate => 3-Oxoadipate. 3-Oxoadipate + NADP+ <=> 2-Maleylacetate + NADPH + H+ (R02989, EC 1.3.1.32). Catalysed by maleylacetate reductase: WK25_22600.
  3,4-Dihydroxybenzoate => 3-Carboxy-cis,cis-muconate. 3,4-Dihydroxybenzoate + Oxygen <=> 3-Carboxy-cis,cis-muconate (R01631, EC 1.13.11.3). Catalysed by protocatechuate 3,4-dioxygenase, alpha subunit: WK25_23380; protocatechuate 3,4-dioxygenase, beta subunit: WK25_23385.
  3-Carboxy-cis,cis-muconate => 2-Carboxy-2,5-dihydro-5-oxofuran-2-acetate. 2-Carboxy-2,5-dihydro-5-oxofuran-2-acetate <=> 3-Carboxy-cis,cis-muconate (R03307, EC 5.5.1.2). Catalysed by 3-carboxy-cis,cis-muconate cycloisomerase: WK25_19715.
  2-Carboxy-2,5-dihydro-5-oxofuran-2-acetate <=> 2-Oxo-2,3-dihydrofuran-5-acetate. 2-Carboxy-2,5-dihydro-5-oxofuran-2-acetate <=> 2-Oxo-2,3-dihydrofuran-5-acetate + CO2 (R03470, EC 4.1.1.44). Catalysed by 4-carboxymuconolactone decarboxylase: WK25_00420, WK25_08920, WK25_19725, WK25_21115, WK25_22985.
  4-Hydroxybenzoate <=> 3,4-Dihydroxybenzoate. 4-Hydroxybenzoate + Oxygen + NADPH + H+ <=> 3,4-Dihydroxybenzoate + NADP+ + H2O (R01298, EC 1.14.13.2). Catalysed by p-hydroxybenzoate 3-monooxygenase: WK25_19700.
  Pimeloyl-CoA => 6-Carboxyhex-2-enoyl-CoA. Pimeloyl-CoA + NAD+ <=> 6-Carboxyhex-2-enoyl-CoA + NADH + H+ (R05311, EC 1.3.1.62). Catalysed by pimeloyl-CoA dehydrogenase large subunit: WK25_10880; pimeloyl-CoA dehydrogenase small subunit: WK25_10875, WK25_13885.
  3-Hydroxypimeloyl-CoA => 3-Oxopimeloyl-CoA. 3-Hydroxypimeloyl-CoA + NAD+ <=> 3-Oxopimeloyl-CoA + NADH + H+ (R05305, EC 1.1.1.35). Catalysed by 3-hydroxyacyl-CoA dehydrogenase: WK25_09260, WK25_13180, WK25_13895.
  3-Oxopimeloyl-CoA => Glutaryl-CoA. 3-Oxopimeloyl-CoA + CoA <=> Glutaryl-CoA + Acetyl-CoA (R05586, EC 2.3.1.16). Catalysed by acetyl-CoA acyltransferase: WK25_09250, WK25_13175.
  Glutaryl-CoA => Crotonoyl-CoA. Glutaryl-CoA + Electron-transferring flavoprotein <=> Crotonoyl-CoA + Reduced electron-transferring flavoprotein + CO2 (R02488, EC 1.3.8.6). Catalysed by glutaryl-CoA dehydrogenase: WK25_03780.
  Crotonoyl-CoA => (S)-3-Hydroxybutanoyl-CoA. (S)-3-Hydroxybutanoyl-CoA <=> Crotonoyl-CoA + H2O (R03026, EC 4.2.1.17). Catalysed by enoyl-CoA hydratase: WK25_00070.
  (S)-3-Hydroxybutanoyl-CoA => Acetoacetyl-CoA. (S)-3-Hydroxybutanoyl-CoA + NADP+ <=> Acetoacetyl-CoA + NADPH + H+ (R01976, EC 1.1.1.157). Catalysed by 3-hydroxybutyryl-CoA dehydrogenase: WK25_17160, WK25_25150.
  Acetoacetyl-CoA => Acetyl-CoA. 2 Acetyl-CoA <=> CoA + Acetoacetyl-CoA (R00238, EC 2.3.1.16, 2.3.1.9). Catalysed by acetyl-CoA C-acetyltransferase: WK25_09250, WK25_08650, WK25_13365, WK25_17165, WK25_17825; acetyl-CoA acyltransferase: WK25_09250, WK25_13175.
  Benzoate => (1R,6S)-1,6-Dihydroxycyclohexa-2,4-diene-1-carboxylate. Benzoate + NADH + H+ + Oxygen <=> (1R,6S)-1,6-Dihydroxycyclohexa-2,4-diene-1-carboxylate + NAD+ (R05621, EC 1.14.12.10). Catalysed by benzoate/toluate 1,2-dioxygenase subunit alpha: WK25_16355; benzoate/toluate 1,2-dioxygenase subunit beta: WK25_16350; benzoate/toluate 1,2-dioxygenase reductase component: WK25_16345.
  (1R,6S)-1,6-Dihydroxycyclohexa-2,4-diene-1-carboxylate => Catechol. (1R,6S)-1,6-Dihydroxycyclohexa-2,4-diene-1-carboxylate + NAD+ <=> Catechol + NADH + CO2 + H+ (R00813, EC 1.3.1.25). Catalysed by dihydroxycyclohexadiene carboxylate dehydrogenase: benD (WK25_16340).
  Benzoate => (1R,6S)-1,6-Dihydroxycyclohexa-2,4-diene-1-carboxylate. Benzoate + NADPH + H+ + Oxygen <=> (1R,6S)-1,6-Dihydroxycyclohexa-2,4-diene-1-carboxylate + NADP+ (R05622, EC 1.14.12.10). Catalysed by benzoate/toluate 1,2-dioxygenase subunit alpha: WK25_16355; benzoate/toluate 1,2-dioxygenase subunit beta: WK25_16350; benzoate/toluate 1,2-dioxygenase reductase component: WK25_16345.

[Modules complete in this genome]
  Benzoate degradation, benzoate => catechol / methylbenzoate => methylcatechol (M00551)
  Catechol ortho-cleavage, catechol => 3-oxoadipate (M00568)
